Organism: Stappia albiluteola. Proteins placed by automatic annotation (unreviewed entries).

Sub-pathway: (R)-lactate from methylglyoxal
Step 2 of 2: hydroxyacylglutathione hydrolase (EC 3.1.2.6). Genes: gloB (H2509_16170, A0A839AIS8)
  an S-(2-hydroxyacyl)glutathione + H2O = a 2-hydroxy carboxylate + glutathione + H(+) [RHEA:21864]

Not placed at a step:
Other members. Genes: gloA (H2509_01520, A0A839A8B4)

Pathway: methylglyoxal degradation (secondary metabolite metabolism) in Stappia albiluteola.
